Glycerophospholipid metabolism in Geopseudomonas guangdongensis

Class: Membrane lipid metabolism. Proteins placed by automatic annotation (unreviewed entries).

Member: glycerol-3-phosphate dehydrogenase [NAD(P)(+)] (EC 1.1.1.94); glycerol-3-phosphate dehydrogenase (NAD(+)) (EC 1.1.1.8). Genes: gpsA (SAMN05216580_2435, A0A1H2HNZ3)
  sn-glycerol 3-phosphate + NAD(+) = dihydroxyacetone phosphate + NADH + H(+) [RHEA:11092]
  sn-glycerol 3-phosphate + NADP(+) = dihydroxyacetone phosphate + NADPH + H(+) [RHEA:11096]
